Organism: Oryza sativa ssp. indica
Source: MapMan bin assignment (PLAZA 5.0)

Plastidial exonuclease (1):
OsR498G0102432600.01

Mitochondrial exonuclease (1):
OsR498G0305493300.01

MapMan bin: Cell cycle organisation > organellar DNA replication > RNA primer removal
Identifier: 13.5.6
Parent bin: Cell cycle organisation > organellar DNA replication
Child terms with annotated genes: Cell cycle organisation > organellar DNA replication > RNA primer removal > plastidial RNA exonuclease (1); Cell cycle organisation > organellar DNA replication > RNA primer removal > mitochondrial RNA exonuclease (1)
